AGORA2 Brevibacterium senegalense JC43: Terpenoid backbone biosynthesis
Organism: Brevibacterium senegalense JC43
18 reactions and 10 genes.

1. 1-deoxy-D-xylulose 5-phosphate synthase, EC 4.1.3.37
   Glyceraldehyde 3-phosphate + H+ + Pyruvate → CO2 + 1-deoxy-D-xylulose 5-phosphate  (cytosol)
   Genes: HGBR_RS12790

2. 1-deoxy-D-xylulose reductoisomerase, reversible, EC 1.1.1.267
   1-deoxy-D-xylulose 5-phosphate + H+ + NADPH ⇌ 2-C-methyl-D-erythritol 4-phosphate + NADP+  (cytosol)
   Genes: HGBR_RS08130

3. 2-C-methyl-D-erythritol 4-phosphate cytidylyltransferase, EC 2.7.7.60
   2-C-methyl-D-erythritol 4-phosphate + CTP + H+ → 4-(cytidine 5-diphospho)-2-C-methyl-D-erythritol + Diphosphate  (cytosol)
   Genes: HGBR_RS04615

4. 4-(cytidine 5-diphospho)-2-C-methyl-D-erythritol kinase, EC 2.7.1.148
   4-(cytidine 5-diphospho)-2-C-methyl-D-erythritol + ATP → 2-phospho-4-(cytidine 5-diphospho)-2-C-methyl-D-erythritol + ADP + H+  (cytosol)
   Genes: HGBR_RS03545

5. 2-C-methyl-D-erythritol 2,4-cyclodiphosphate synthase, EC 4.6.1.12
   2-phospho-4-(cytidine 5-diphospho)-2-C-methyl-D-erythritol → 2-C-methyl-D-erythritol 2,4-cyclodiphosphate + CMP  (cytosol)
   Genes: HGBR_RS04610

6. 2C-methyl-D-erythritol 2,4 cyclodiphosphate dehydratase, EC 1.17.7.1
   2-C-methyl-D-erythritol 2,4-cyclodiphosphate + NADH → 1-hydroxy-2-methyl-2-(E)-butenyl 4-diphosphate + H2O + NAD+  (cytosol)
   Genes: HGBR_RS08120

7. 1-hydroxy-2-methyl-2-(E)-butenyl 4-diphosphate reductase (dmpp), EC 1.17.1.2
   1-hydroxy-2-methyl-2-(E)-butenyl 4-diphosphate + H+ + NADH → Dimethylallyl diphosphate + H2O + NAD+  (cytosol)
   Genes: HGBR_RS10150

8. 4-hydroxy-3-methylbut-2-enyl diphosphate reductase (NADP), reversible, EC 1.17.1.2
   1-hydroxy-2-methyl-2-(E)-butenyl 4-diphosphate + H+ + NADPH ⇌ Dimethylallyl diphosphate + H2O + NADP+  (cytosol)
   Genes: HGBR_RS10150

9. 1-hydroxy-2-methyl-2-(E)-butenyl 4-diphosphate reductase (ipdp), EC 1.17.1.2
   1-hydroxy-2-methyl-2-(E)-butenyl 4-diphosphate + H+ + NADH → H2O + Isopentenyl diphosphate + NAD+  (cytosol)
   Genes: HGBR_RS10150

10. geranylgeranyltranstransferase, EC 2.5.1.81
   2-trans,6-trans,10-trans-geranylgeranyl diphosphate(3-) + Isopentenyl diphosphate → all-trans-Pentaprenyl diphosphate + Diphosphate  (cytosol)
   Genes: HGBR_RS11250

11. trans-pentaprenyltranstransferase, EC 2.5.1.90
   Isopentenyl diphosphate + all-trans-Pentaprenyl diphosphate → all-trans-Hexaprenyl diphosphate + Diphosphate  (cytosol)
   Genes: HGBR_RS11250

12. trans-hexaprenyltranstransferase, EC 2.5.1.30
   all-trans-Hexaprenyl diphosphate + Isopentenyl diphosphate → all-trans-Heptaprenyl diphosphate + Diphosphate  (cytosol)
   Genes: HGBR_RS11250

13. all-trans-Heptaprenyltransferase, EC 2.5.1.90
   all-trans-Heptaprenyl diphosphate + Isopentenyl diphosphate → all-trans-Octaprenyl diphosphate + Diphosphate  (cytosol)
   Genes: HGBR_RS11250

14. All-trans-Octaprenyltransferase
   Isopentenyl diphosphate + all-trans-Octaprenyl diphosphate → all-trans-Nonaprenyl diphosphate; solanesyl diphosphate + Diphosphate  (cytosol)
   Genes: HGBR_RS11250

15. isopentenyl-diphosphateNAD(P)+ oxidoreductase, EC 1.17.1.2
   1-hydroxy-2-methyl-2-(E)-butenyl 4-diphosphate + H+ + NADPH → H2O + Isopentenyl diphosphate + NADP+  (cytosol)
   Genes: HGBR_RS10150

16. geranylgeranyltransferase, EC 2.5.1.32
   2 2-trans,6-trans,10-trans-geranylgeranyl diphosphate(3-) ⇌ Prephytoene diphosphate + Diphosphate  (cytosol)
   Genes: HGBR_RS16885 or HGBR_RS17265

17. geranylgeranyltransferase, EC 2.5.1.32
   Prephytoene diphosphate ⇌ Phytoene + Diphosphate  (cytosol)
   Genes: HGBR_RS16885 or HGBR_RS17265

18. geranylgeranyltransferase, EC 2.5.1.32
   Prephytoene diphosphate ⇌ 15-cis-Phytoene + Diphosphate  (cytosol)
   Genes: HGBR_RS17265 or HGBR_RS16885

Genes: HGBR_RS03545, HGBR_RS10150, HGBR_RS08130, HGBR_RS12790, HGBR_RS16885, HGBR_RS17265, HGBR_RS11250, HGBR_RS08120, HGBR_RS04610, HGBR_RS04615